A KEGG organism pathway
Organism: Elusimicrobium minutum (Prokaryotes > Bacteria > Elusimicrobiota > Elusimicrobium)
Projected from a reference pathway through KEGG orthologs, so not all of it need apply to this organism.

Genes:
  Emin_1357: Single-strand binding protein [K03111]
  Emin_0186: DNA repair protein RecO [K03584]
  Emin_1469: Recombinational DNA repair protein [K06187]
  Emin_1525: RecA protein [K03553]
  Emin_0504: Holliday junction resolvasome, DNA binding subunit [K03550]
  Emin_0505: Holliday junction resolvasome, helicase subunit [K03551; EC 5.6.2.4]
  Emin_1152: Crossover junction endodeoxyribonuclease RuvC [K01159; EC 3.1.21.10]
  Emin_0198: ATP-dependent DNA helicase RecG [K03655; EC 5.6.2.4]
  Emin_0212: DNA polymerase III, alpha subunit [K02337; EC 2.7.7.7]
  Emin_0003: DNA polymerase III, beta subunit [K02338; EC 2.7.7.7]
  Emin_1468: DNA polymerase III, subunits gamma and tau [K02343; EC 2.7.7.7]
  Emin_0203: DNA polymerase III, delta subunit [K02340; EC 2.7.7.7]
  Emin_1460: DNA polymerase III, delta prime subunit [K02341; EC 2.7.7.7]
  Emin_1339: DNA polymerase III, epsilon subunit [K02342; EC 2.7.7.7]
  Emin_0840: Primosomal protein [K04066; EC 5.6.2.4]

Name of this pathway: Homologous recombination - Elusimicrobium minutum
KEGG pathway emi03440
Class: Genetic Information Processing > Replication and repair
